Organism: Metschnikowia pulcherrima. Proteins placed by automatic annotation (unreviewed entries).

Sub-pathway: XMP from IMP
Step 1 of 1: IMP dehydrogenase (EC 1.1.1.205). Genes: HF325_002540 (A0A8H7GUC4)
  IMP + NAD(+) + H2O = XMP + NADH + H(+) [RHEA:11708]

Pathway: XMP biosynthesis via de novo pathway (purine metabolism) in Metschnikowia pulcherrima.
